A KEGG organism pathway
Organism: Clavibacter capsici (Prokaryotes > Bacteria > Actinomycetota > Clavibacter)
The steps and any description are KEGG's general ones. This genome's genes are matched to them by orthology.

[Reaction sequence 1 (genes listed for only part of it)]
(1) Phosphoenolpyruvate + D-Erythrose 4-phosphate => 2-Dehydro-3-deoxy-D-arabino-heptonate 7-phosphate. Phosphoenolpyruvate + D-Erythrose 4-phosphate + H2O <=> 2-Dehydro-3-deoxy-D-arabino-heptonate 7-phosphate + Orthophosphate (R01826, EC 2.5.1.54). Catalysed by 3-deoxy-7-phosphoheptulonate synthase: AES38_09120.
(2) 2-Dehydro-3-deoxy-D-arabino-heptonate 7-phosphate => 3-Dehydroquinate. 2-Dehydro-3-deoxy-D-arabino-heptonate 7-phosphate <=> 3-Dehydroquinate + Orthophosphate (R03083, EC 4.2.3.4). Catalysed by 3-dehydroquinate synthase: AES38_08705.
(3) 3-Dehydroquinate <=> 3-Dehydroshikimate. 3-Dehydroquinate <=> 3-Dehydroshikimate + H2O (R03084, EC 4.2.1.10). Catalysed by 3-dehydroquinate dehydratase II: AES38_08695.
(4) 3-Dehydroshikimate <=> Shikimate. Reaction R02413. No gene is listed for this step.
(5) Shikimate => Shikimate 3-phosphate. ATP + Shikimate <=> ADP + Shikimate 3-phosphate (R02412, EC 2.7.1.71). Catalysed by shikimate kinase: AES38_08710.
(6) Shikimate 3-phosphate <=> 5-O-(1-Carboxyvinyl)-3-phosphoshikimate. Phosphoenolpyruvate + Shikimate 3-phosphate <=> Orthophosphate + 5-O-(1-Carboxyvinyl)-3-phosphoshikimate (R03460, EC 2.5.1.19). Catalysed by 3-phosphoshikimate 1-carboxyvinyltransferase: AES38_06210.
(7) 5-O-(1-Carboxyvinyl)-3-phosphoshikimate => Chorismate. 5-O-(1-Carboxyvinyl)-3-phosphoshikimate <=> Chorismate + Orthophosphate (R01714, EC 4.2.3.5). Catalysed by chorismate synthase: AES38_08715.

[Reaction sequence 2]
(1) Chorismate => Anthranilate. Chorismate + Ammonia <=> Anthranilate + Pyruvate + H2O (R00985, EC 4.1.3.27). Catalysed by anthranilate synthase component I: AES38_08560. Alternatively: Chorismate + L-Glutamine <=> Anthranilate + Pyruvate + L-Glutamate (R00986, EC 4.1.3.27). Catalysed by anthranilate synthase component I: AES38_08560.
(2) Anthranilate <=> N-(5-Phospho-D-ribosyl)anthranilate. N-(5-Phospho-D-ribosyl)anthranilate + Diphosphate <=> Anthranilate + 5-Phospho-alpha-D-ribose 1-diphosphate (R01073, EC 2.4.2.18). Catalysed by anthranilate phosphoribosyltransferase: AES38_08910.
(3) N-(5-Phospho-D-ribosyl)anthranilate <=> 1-(2-Carboxyphenylamino)-1-deoxy-D-ribulose 5-phosphate (R03509, EC 5.3.1.24). Catalysed by phosphoribosyl isomerase A: AES38_09805.
(4) 1-(2-Carboxyphenylamino)-1-deoxy-D-ribulose 5-phosphate <=> Indoleglycerol phosphate. 1-(2-Carboxyphenylamino)-1-deoxy-D-ribulose 5-phosphate <=> Indoleglycerol phosphate + CO2 + H2O (R03508, EC 4.1.1.48). Catalysed by indole-3-glycerol phosphate synthase: AES38_08545.
(5) Indoleglycerol phosphate <=> L-Tryptophan. L-Serine + Indoleglycerol phosphate <=> L-Tryptophan + D-Glyceraldehyde 3-phosphate + H2O (R02722, EC 4.2.1.20). Catalysed by tryptophan synthase alpha chain: AES38_08535; tryptophan synthase beta chain: AES38_08540.

[Reaction sequence 3]
(1) Chorismate <=> Prephenate (R01715, EC 5.4.99.5). Catalysed by chorismate mutase: AES38_03020; chorismate mutase: AES38_00965.
(2) Prephenate => Phenylpyruvate. Prephenate <=> Phenylpyruvate + H2O + CO2 (R01373, EC 4.2.1.51). Catalysed by prephenate dehydratase: AES38_02030.
(3) Phenylpyruvate <=> L-Phenylalanine. L-Phenylalanine + 2-Oxoglutarate <=> Phenylpyruvate + L-Glutamate (R00694, EC 2.6.1.1, 2.6.1.9). Catalysed by aspartate aminotransferase: AES38_13530; histidinol-phosphate aminotransferase: AES38_07190, AES38_14365.

[Reaction sequence 4]
(1) Chorismate <=> Prephenate. Reaction R01715 (AES38_03020, AES38_00965), as in step 1 of reaction sequence 3.
(2) Prephenate <=> 3-(4-Hydroxyphenyl)pyruvate. Prephenate + NAD+ <=> 3-(4-Hydroxyphenyl)pyruvate + CO2 + NADH + H+ (R01728, EC 1.3.1.12). Catalysed by prephenate dehydrogenase: AES38_09605.
(3) 3-(4-Hydroxyphenyl)pyruvate <=> L-Tyrosine. L-Tyrosine + 2-Oxoglutarate <=> 3-(4-Hydroxyphenyl)pyruvate + L-Glutamate (R00734, EC 2.6.1.1, 2.6.1.9). Catalysed by aspartate aminotransferase: AES38_13530; histidinol-phosphate aminotransferase: AES38_07190, AES38_14365.

[Further reactions]
  L-Arogenate => L-Phenylalanine. L-Arogenate <=> L-Phenylalanine + H2O + CO2 (R00691, EC 4.2.1.51). Catalysed by prephenate dehydratase: AES38_02030.
  Indoleglycerol phosphate <=> Indole. Indoleglycerol phosphate <=> Indole + D-Glyceraldehyde 3-phosphate (R02340, EC 4.2.1.20). Catalysed by tryptophan synthase alpha chain: AES38_08535; tryptophan synthase beta chain: AES38_08540.
  Indole => L-Tryptophan. L-Serine + Indole <=> L-Tryptophan + H2O (R00674, EC 4.2.1.20). Catalysed by tryptophan synthase alpha chain: AES38_08535; tryptophan synthase beta chain: AES38_08540.

The pathway described above: Phenylalanine, tyrosine and tryptophan biosynthesis - Clavibacter capsici
KEGG pathway ccap00400
Class: Metabolism > Amino acid metabolism
